Organism: Actinomycetospora cinnamomea. Proteins placed by automatic annotation (unreviewed entries).

Member: enoyl-[acyl-carrier-protein] reductase (NADH) (EC 1.3.1.9). Genes: C8D89_10336 (A0A2U1FHQ5)
  a 2,3-saturated acyl-[ACP] + NAD(+) = a (2E)-enoyl-[ACP] + NADH + H(+) [RHEA:10240]

Pathway: mycolic acid biosynthesis (lipid metabolism) in Actinomycetospora cinnamomea.
